Selenocompound metabolism - Aristaeella hokkaidonensis
KEGG pathway ahc00450
Organism: Aristaeella hokkaidonensis (Prokaryotes > Bacteria > Clostridia > Aristaeella)
Projected from a reference pathway through KEGG orthologs, so not all of it need apply to this organism.
Only part of this genome's gene assignments is listed here.
Class: Metabolism > Metabolism of other amino acids

## Reactions
L-Selenocystathionine => Selenohomocysteine. L-Selenocystathionine + H2O <=> Selenohomocysteine + Ammonia + Pyruvate (R04941, EC 4.4.1.13). Catalysed by cysteine-S-conjugate beta-lyase: JYE49_00890; cysteine-S-conjugate beta-lyase: JYE49_02625.
Selenohomocysteine => L-Selenomethionine. Selenohomocysteine + 5-Methyltetrahydropteroyltri-L-glutamate <=> L-Selenomethionine + Tetrahydropteroyltri-L-glutamate (R09365, EC 2.1.1.13). Catalysed by 5-methyltetrahydrofolate--homocysteine methyltransferase: JYE49_14090.
L-Selenomethionine => Selenomethionyl-tRNA(Met). ATP + L-Selenomethionine + tRNA(Met) <=> AMP + Diphosphate + Selenomethionyl-tRNA(Met) (R04773, EC 6.1.1.10). Catalysed by methionyl-tRNA synthetase: metG (JYE49_06505).
Selenite => Hydrogen selenide. Hydrogen selenide + 3 NADP+ + 3 H2O <=> Selenite + 3 NADPH + 5 H+ (R03596, EC 1.8.1.9). Catalysed by thioredoxin reductase (NADPH): JYE49_07785, JYE49_13645.
Methylselenic acid => Methaneselenol. 2 NADPH + 2 H+ + Methylselenic acid <=> 2 NADP+ + 2 H2O + Methaneselenol (R09372, EC 1.8.1.9). Catalysed by thioredoxin reductase (NADPH): JYE49_07785, JYE49_13645.
